(R)-mevalonate biosynthesis in Saccharolobus islandicus REY15A

Class: Metabolic intermediate biosynthesis. Proteins placed by automatic annotation (unreviewed entries).

Sub-pathway: (R)-mevalonate from acetyl-CoA
Step 3 of 3: hydroxymethylglutaryl-CoA reductase (NADPH) (EC 1.1.1.34). Genes: SiRe_1459 (F0NBI8)
  (R)-mevalonate + 2 NADP(+) + CoA = (3S)-3-hydroxy-3-methylglutaryl-CoA + 2 NADPH + 2 H(+) [RHEA:15989]
